Organism: Zostera marina
Source: PlantRegMap
Method: promoter scan with the factor's binding motif, no further support

Genes with the motif in their promoter (460):
Zosma2g00940, Zosma57g00280, Zosma67g00150, Zosma42g00850, Zosma23g00400, Zosma4g01990, Zosma9g00910, Zosma584g00050, Zosma92g00260, Zosma59g00670, Zosma213g00050, Zosma2g03090, Zosma23g01340, Zosma52g00210, Zosma28g01030, Zosma17g01140, Zosma174g00330, Zosma3g00450, Zosma85g00300, Zosma6g01590, Zosma44g01620, Zosma25g00370, Zosma126g00190, Zosma393g00030, Zosma53g01020,
Zosma6g00790, Zosma537g00050, Zosma256g00040, Zosma139g00110, Zosma45g00340, Zosma31g01550, Zosma2g01590, Zosma88g00080, Zosma47g00700, Zosma230g00180, Zosma278g00070, Zosma34g01280, Zosma90g00200, Zosma1g02380, Zosma29g01710, Zosma345g00060, Zosma77g00690, Zosma188g00230, Zosma200g00140, Zosma117g00160, Zosma171g00530, Zosma192g00220, Zosma135g00290, Zosma178g00480, Zosma55g00260,
Zosma4g00820, Zosma361g00020, Zosma51g00450, Zosma78g00650, Zosma87g01070, Zosma59g00310, Zosma38g00640, Zosma66g00690, Zosma1g03330, Zosma97g00740, Zosma223g00060, Zosma151g00110, Zosma2g02660, Zosma166g00220, Zosma205g00200, Zosma4g00830, Zosma54g00430, Zosma2g02320, Zosma40g00270, Zosma58g00820, Zosma76g00810, Zosma60g00010, Zosma104g00330, Zosma15g01140, Zosma104g00260,
Zosma202g00490, Zosma2g03470, Zosma63g00240, Zosma154g00350, Zosma17g00720, Zosma21g00410, Zosma28g00010, Zosma45g00130, Zosma39g00600, Zosma93g00270, Zosma53g00060, Zosma153g00360, Zosma83g00070, Zosma250g00120, Zosma52g01190, Zosma121g00100, Zosma5g00670, Zosma155g00190, Zosma5g02470, Zosma375g00120, Zosma45g00330, Zosma107g00500, Zosma36g00130, Zosma112g00640, Zosma59g00510,
Zosma13g00480, Zosma2g02310, Zosma374g00070, Zosma26g01070, Zosma234g00110, Zosma15g00170, Zosma58g00920, Zosma340g00090, Zosma99g00380, Zosma124g00310, Zosma136g00230, Zosma132g00340, Zosma82g00630, Zosma607g00010, Zosma54g01030, Zosma86g00030, Zosma24g00350, Zosma120g00150, Zosma49g00770, Zosma140g00110, Zosma29g00460, Zosma139g00390, Zosma86g00390, Zosma730g00040, Zosma7g01820,
Zosma248g00330, Zosma114g00050, Zosma56g01270, Zosma25g00490, Zosma104g00400, Zosma193g00030, Zosma58g01050, Zosma5g00240, Zosma20g01360, Zosma361g00040, Zosma58g00780, Zosma75g00350, Zosma34g00340, Zosma125g00300, Zosma258g00190, Zosma70g00150, Zosma1020g00010, Zosma182g00080, Zosma23g01400, Zosma35g00230, Zosma46g00650, Zosma125g00540, Zosma40g00050, Zosma17g00620, Zosma33g00010,
Zosma70g00780, Zosma42g01230, Zosma115g00290, Zosma208g00230, Zosma99g00690, Zosma56g00810, Zosma113g00320, Zosma135g00220, Zosma59g00710, Zosma294g00060, Zosma48g00630, Zosma306g00040, Zosma177g00290, Zosma279g00080, Zosma106g00420, Zosma4g00780, Zosma27g00330, Zosma159g00530, Zosma176g00290, Zosma80g00580, Zosma26g00970, Zosma4g00150, Zosma159g00390, Zosma98g00360, Zosma159g00280,
Zosma116g00020, Zosma4g01730, Zosma99g00320, Zosma25g01130, Zosma212g00020, Zosma5g01960, Zosma132g00350, Zosma45g00350, Zosma48g00220, Zosma176g00070, Zosma109g00190, Zosma107g00350, Zosma366g00120, Zosma61g00160, Zosma45g00040, Zosma97g00520, Zosma1g03660, Zosma88g00710, Zosma63g00220, Zosma44g00700, Zosma26g01080, Zosma76g00870, Zosma166g00210, Zosma31g00200, Zosma52g00430,
Zosma13g00490, Zosma169g00040, Zosma64g00130, Zosma91g00850, Zosma87g01060, Zosma165g00380, Zosma32g00840, Zosma49g01180, Zosma87g00950, Zosma231g00130, Zosma17g01130, Zosma20g00130, Zosma122g00860, Zosma52g00720, Zosma280g00050, Zosma206g00260, Zosma309g00040, Zosma15g01130, Zosma154g00430, Zosma170g00280, Zosma48g00620, Zosma26g00530, Zosma39g00360, Zosma103g00140, Zosma6g00410,
Zosma306g00230, Zosma93g00370, Zosma104g00100, Zosma78g00110, Zosma4g00870, Zosma15g00840, Zosma12g00530, Zosma342g00120, Zosma5g00520, Zosma294g00190, Zosma226g00230, Zosma521g00010, Zosma70g00360, Zosma87g00800, Zosma508g00040, Zosma2g01740, Zosma290g00150, Zosma331g00050, Zosma2g00210, Zosma110g00380, Zosma310g00190, Zosma43g00290, Zosma44g00910, Zosma53g00190, Zosma89g01220,
Zosma70g00210, Zosma10g01570, Zosma6g01320, Zosma60g00570, Zosma79g00430, Zosma5g02290, Zosma234g00040, Zosma806g00020, Zosma122g00690, Zosma51g00210, Zosma53g00980, Zosma46g00130, Zosma7g00830, Zosma152g00180, Zosma56g01560, Zosma171g00540, Zosma176g00340, Zosma22g01110, Zosma121g00300, Zosma19g01500, Zosma155g00060, Zosma406g00020, Zosma246g00380, Zosma18g00100, Zosma91g00430,
Zosma192g00310, Zosma9g01620, Zosma6g01960, Zosma208g00440, Zosma170g00310, Zosma34g01060, Zosma25g01630, Zosma135g00160, Zosma163g00210, Zosma93g00670, Zosma35g00620, Zosma1g02620, Zosma31g00710, Zosma259g00080, Zosma44g00340, Zosma5g03020, Zosma4g01110, Zosma43g00340, Zosma27g01040, Zosma300g00010, Zosma174g00060, Zosma116g00670, Zosma40g00460, Zosma42g00650, Zosma181g00470,
Zosma6g01210, Zosma44g01090, Zosma28g00840, Zosma170g00290, Zosma53g00690, Zosma463g00030, Zosma6g02430, Zosma18g01390, Zosma1g03260, Zosma108g00110, Zosma89g00770, Zosma63g00410, Zosma14g00820, Zosma19g00620, Zosma87g00650, Zosma19g00290, Zosma48g00250, Zosma486g00130, Zosma24g01500, Zosma6g01480, Zosma495g00060, Zosma209g00330, Zosma246g00220, Zosma81g00050, Zosma61g00050,
Zosma5g02870, Zosma139g00400, Zosma17g00150, Zosma73g00110, Zosma125g00320, Zosma146g00070, Zosma107g00860, Zosma288g00080, Zosma27g00300, Zosma205g00190, Zosma11g00280, Zosma215g00410, Zosma5g00780, Zosma121g00440, Zosma7g00920, Zosma256g00070, Zosma184g00140, Zosma17g00630, Zosma246g00230, Zosma70g00030, Zosma160g00060, Zosma46g00360, Zosma79g00640, Zosma306g00030, Zosma43g00860,
Zosma283g00030, Zosma155g00470, Zosma101g00470, Zosma162g00220, Zosma80g00350, Zosma120g00250, Zosma77g00230, Zosma104g00130, Zosma34g01070, Zosma34g00660, Zosma99g00550, Zosma24g01140, Zosma15g00250, Zosma179g00060, Zosma70g00300, Zosma269g00180, Zosma45g00120, Zosma169g00430, Zosma113g00330, Zosma218g00230, Zosma155g00160, Zosma80g00090, Zosma252g00140, Zosma398g00070, Zosma90g00290,
Zosma159g00410, Zosma3g00870, Zosma6g00200, Zosma324g00210, Zosma637g00030, Zosma72g00670, Zosma270g00230, Zosma78g00140, Zosma280g00020, Zosma74g00880, Zosma18g01290, Zosma256g00180, Zosma35g00590, Zosma88g00240, Zosma9g01300, Zosma182g00090, Zosma44g01560, Zosma5g00740, Zosma81g00770, Zosma48g00790, Zosma418g00010, Zosma314g00160, Zosma2g03390, Zosma108g00020, Zosma103g00190,
Zosma158g00330, Zosma42g00620, Zosma307g00240, Zosma51g00220, Zosma82g00770, Zosma7g01450, Zosma28g00270, Zosma178g00210, Zosma208g00240, Zosma382g00030, Zosma36g00260, Zosma220g00230, Zosma3g00550, Zosma93g00760, Zosma21g00660, Zosma69g00540, Zosma49g00760, Zosma213g00080, Zosma452g00160, Zosma31g01470, Zosma3g00375, Zosma458g00080, Zosma69g00550, Zosma287g00080, Zosma54g00190,
Zosma293g00030, Zosma6g02160, Zosma34g01050, Zosma305g00020, Zosma218g00240, Zosma32g00480, Zosma26g01040, Zosma268g00110, Zosma44g00710, Zosma78g00830, Zosma98g00100, Zosma15g01450, Zosma200g00150, Zosma9g00460, Zosma278g00080, Zosma39g00220, Zosma10g00380, Zosma79g00110, Zosma150g00400, Zosma52g01080, Zosma192g00030, Zosma34g00020, Zosma48g00440, Zosma379g00190, Zosma97g00750,
Zosma103g00240, Zosma216g00240, Zosma87g00790, Zosma79g00120, Zosma106g00290, Zosma159g00270, Zosma231g00170, Zosma56g00990, Zosma287g00260, Zosma1g00810

Regulon: Zosma90g00300 targets
